Ligand: ANXA2
Organism: Bos taurus
Protein name: Annexin A2

Receptors in cell-cell communication lists:
1. ROBO4: listed by ConnectomeDB2025; inferred from the human pair; PMID 29786451
2. TLR2 (Toll-like receptor 2): listed by ConnectomeDB2025; inferred from the human pair; PMID 26885373
3. TLR4 (Toll-like receptor 4): listed by ConnectomeDB2025; inferred from the human pair; PMID 19965653